Organism: Kineobactrum salinum M2, genome GCF_010669285.1 (Gammaproteobacteria); 4 of 10 orthologous groups of one pathway present.

- ThrA, Homoserine dehydrogenase (COG0460; EC 1.1.1.3): G3T16_RS17150 (WP_163496293.1, 439 aa)
- MetC, Cystathionine gamma-synthase (COG0626; EC 2.5.1.48): G3T16_RS18135 (WP_163496454.1, 410 aa), G3T16_RS19650 (WP_163496712.1, 400 aa)
- MET2, Homoserine O-acetyltransferase (COG2021; EC 2.3.1.31): G3T16_RS09065 (WP_163497035.1, 385 aa)
- MetK, S-adenosylmethionine synthetase (COG0192; EC 2.5.1.6): G3T16_RS09000 (WP_163494794.1, 384 aa)
Not found in this genome: MetA (COG1897), MET17 (COG2873), MetE (COG0620), MetH1 (COG0646), MetH2 (COG1410), MetK2 (COG1812)

Pathway or system: Methionine biosynthesis.
